# Cationic antimicrobial peptide (CAMP) resistance - Sutterella faecalis
KEGG pathway sutk01503
Organism: Sutterella faecalis (Prokaryotes > Bacteria > Betaproteobacteria > Sutterella)
The steps and any description are KEGG's general ones. This genome's genes are matched to them by orthology.
Class: Human Diseases > Drug resistance: antimicrobial

[Interactions and regulation (reference wiring, genes placed by orthology)]
- FG381_01010 [acrA] group (FG381_01010 [acrA], FG381_03045 [acrA], FG381_06720 [acrA], FG381_08115 [acrA]) binds FG381_06725 [acrB]/FG381_08120 [acrB].
- The complex of FG381_01010 [acrA] group + FG381_06725 [acrB]/FG381_08120 [acrB] binds FG381_11240 [tolC].
- lpxA activates KDO2-lipid A.

[Genes]
- FG381_02010: DUF1705 domain-containing protein [K03760; EC 2.7.8.43]
- FG381_02085: copper resistance protein NlpE [K06079]
- FG381_06505: AMIN domain-containing protein [K01448; EC 3.5.1.28]
- FG381_08135: DegQ family serine endoprotease [K04771; EC 3.4.21.107]
- FG381_08285: thiol:disulfide interchange protein DsbA/DsbL [K03673; EC 1.8.4.15]
- FG381_03375: peptidyl-prolyl cis-trans isomerase [K03767; EC 5.2.1.8]
- FG381_01010: efflux RND transporter periplasmic adaptor subunit [K03585]
- FG381_03045: efflux RND transporter periplasmic adaptor subunit [K03585]
- FG381_06720: efflux RND transporter periplasmic adaptor subunit [K03585]
- FG381_08115: efflux RND transporter periplasmic adaptor subunit [K03585]
- FG381_06725: multidrug efflux RND transporter permease subunit [K18138]
- FG381_08120: efflux RND transporter permease subunit [K18138]
- FG381_11240: TolC family protein [K12340]
- lpxA (FG381_03960): acyl-ACP--UDP-N-acetylglucosamine O-acyltransferase [K00677; EC 2.3.1.129]
